One subsystem of Lelliottia_amnigena_S16_bc16_testmultiplegenomes (TheMEMOLab/SalmonMicrobialGenomeAtlas_SMGA), a genome-scale metabolic model of Lelliottia amnigena: 89 reactions and 63 genes.

1. 2,3-Cyclic UMP 3-nucleotidohydrolase
   2,3-cyclic UMP(1-) + H2O → 3-UMP(2-) + H+  (cytosol)
   Genes: Lelliottia_amnigena_S16_bc16__testmultiplegenomes.RAST.CDS.1951

2. 2,3-Cyclic CMP 3-nucleotidohydrolase
   2,3-Cyclic CMP + H2O → 3-cmp + H+  (cytosol)
   Genes: Lelliottia_amnigena_S16_bc16__testmultiplegenomes.RAST.CDS.1951

3. 2,3-Cyclic AMP 3-nucleotidohydrolase
   2,3-Cyclic AMP + H2O → 3-AMP(2-) + H+  (cytosol)
   Genes: Lelliottia_amnigena_S16_bc16__testmultiplegenomes.RAST.CDS.1951

4. 2,3-Cyclic GMP 3-nucleotidohydrolase
   2,3-Cyclic GMP + H2O → 3-GMP + H+  (cytosol)
   Genes: Lelliottia_amnigena_S16_bc16__testmultiplegenomes.RAST.CDS.1951

5. Adenylate Kinase, EC 2.7.4.3
   AMP + ATP ⇌ 2 ADP  (cytosol)
   Genes: Lelliottia_amnigena_S16_bc16__testmultiplegenomes.RAST.CDS.1373

6. Adenylate Cyclase, EC 4.6.1.1
   ATP → 3,5-cyclic AMP(1-) + Diphosphate  (cytosol)
   Genes: Lelliottia_amnigena_S16_bc16__testmultiplegenomes.RAST.CDS.2587

7. 3, 5-Cyclic-Nucleotide Phosphodiesterase, EC 3.1.4.17, 3.1.4.53
   3,5-cyclic AMP(1-) + H2O → AMP + H+  (cytosol)
   Genes: Lelliottia_amnigena_S16_bc16__testmultiplegenomes.RAST.CDS.3158

8. ADPribose Diphosphatase, EC 3.6.1.13
   ADPribose + H2O → AMP + 2 H+ + alpha-D-Ribose 5-phosphate  (cytosol)
   Genes: Lelliottia_amnigena_S16_bc16__testmultiplegenomes.RAST.CDS.3156

9. AMP nucleosidase, EC 3.2.2.4
   AMP + H2O → Adenine + alpha-D-Ribose 5-phosphate  (cytosol)
   Genes: Lelliottia_amnigena_S16_bc16__testmultiplegenomes.RAST.CDS.4203 or Lelliottia_amnigena_S16_bc16__testmultiplegenomes.RAST.CDS.4202

10. Purine-Nucleoside Phosphorylase (Adenosine), EC 2.4.2.1
   Adenosine + phosphate ⇌ Adenine + alpha-D-Ribose 1-phosphate  (cytosol)
   Genes: Lelliottia_amnigena_S16_bc16__testmultiplegenomes.RAST.CDS.1775

11. Purine-Nucleoside Phosphorylase (Xanthosine), EC 2.4.2.-, 2.4.2.1
   phosphate + xanthosine ⇌ alpha-D-Ribose 1-phosphate + Xanthine  (cytosol)
   Genes: Lelliottia_amnigena_S16_bc16__testmultiplegenomes.RAST.CDS.1775

12. Ap4A hydrolase, EC 3.6.1.41
   P(1),P(4)-bis(5-adenosyl) tetraphosphate(4-) + H2O → 2 ADP + 2 H+  (cytosol)
   Genes: Lelliottia_amnigena_S16_bc16__testmultiplegenomes.RAST.CDS.1720

13. 3, 5-Bisphosphate Nucleotidase, EC 3.1.3.7, 3.1.3.97
   H2O + adenosine 3,5-bismonophosphate(4-) → AMP + phosphate  (cytosol)
   Genes: Lelliottia_amnigena_S16_bc16__testmultiplegenomes.RAST.CDS.1950

14. CMP nucleosidase, EC 3.2.2.10
   CMP + H2O → cytosine + alpha-D-Ribose 5-phosphate  (cytosol)
   Genes: Lelliottia_amnigena_S16_bc16__testmultiplegenomes.RAST.CDS.3413

15. Cytidine hydrolase, EC 3.2.2.3, 3.2.2.8
   Cytidine + H2O → cytosine + D-ribose  (cytosol)
   Genes: Lelliottia_amnigena_S16_bc16__testmultiplegenomes.RAST.CDS.1150

16. ATPcytidine 5-Phosphotransferase, EC 2.7.1.213, 2.7.1.48
   ATP + Cytidine → ADP + CMP + H+  (cytosol)
   Genes: Lelliottia_amnigena_S16_bc16__testmultiplegenomes.RAST.CDS.4134

17. cytidine kinase (GTP), EC 2.7.1.213, 2.7.1.48
   Cytidine + GTP → CMP + GDP + H+  (cytosol)
   Genes: Lelliottia_amnigena_S16_bc16__testmultiplegenomes.RAST.CDS.4134

18. Cytidylate Kinase (CMP), EC 2.7.4.14, 2.7.4.25
   ATP + CMP ⇌ ADP + CDP  (cytosol)
   Genes: Lelliottia_amnigena_S16_bc16__testmultiplegenomes.RAST.CDS.876

19. CDP diphosphohydrolase, irreversible
   CDP + H2O → CMP + H+ + phosphate  (cytosol)
   Genes: Lelliottia_amnigena_S16_bc16__testmultiplegenomes.RAST.CDS.2251

20. Nucleoside-Diphosphate Kinase (ATP:CDP), EC 2.7.4.6
   ATP + CDP ⇌ ADP + CTP  (cytosol)
   Genes: Lelliottia_amnigena_S16_bc16__testmultiplegenomes.RAST.CDS.3735

21. dCTP deaminase, EC 3.5.4.13
   CTP + H2O + H+ → Ammonium + UTP  (cytosol)
   Genes: Lelliottia_amnigena_S16_bc16__testmultiplegenomes.RAST.CDS.4135

22. CTP Synthase (NH3), EC 6.3.4.2
   ATP + Ammonium + UTP → ADP + CTP + 2 H+ + phosphate  (cytosol)
   Genes: Lelliottia_amnigena_S16_bc16__testmultiplegenomes.RAST.CDS.3429

23. Nucleoside triphosphate pyrophosphorylase (ctp), EC 3.6.1.65, 3.6.1.8, 3.6.1.9
   CTP + H2O → CMP + H+ + Diphosphate  (cytosol)
   Genes: Lelliottia_amnigena_S16_bc16__testmultiplegenomes.RAST.CDS.3428

24. ribonucleoside-triphosphate reductase (CTP), EC 1.17.4.2
   CTP + Reduced thioredoxin → dCTP + H2O + Oxidized thioredoxin  (cytosol)
   Genes: Lelliottia_amnigena_S16_bc16__testmultiplegenomes.RAST.CDS.1901

25. dCTP deaminase, EC 3.5.4.13
   dCTP + H2O + H+ → dUTP + Ammonium  (cytosol)
   Genes: Lelliottia_amnigena_S16_bc16__testmultiplegenomes.RAST.CDS.4135

26. Nucleoside-Diphosphate Kinase (ATP:dUDP), EC 2.7.4.6
   ATP + dUDP ⇌ ADP + dUTP  (cytosol)
   Genes: Lelliottia_amnigena_S16_bc16__testmultiplegenomes.RAST.CDS.3735

27. Nucleoside-Diphosphate Kinase (ATP:dCDP), EC 2.7.4.6
   ATP + dCDP ⇌ ADP + dCTP  (cytosol)
   Genes: Lelliottia_amnigena_S16_bc16__testmultiplegenomes.RAST.CDS.3735

28. UTPcytidine 5-phosphotransferase
   Cytidine + UTP → CMP + H+ + UDP  (cytosol)
   Genes: Lelliottia_amnigena_S16_bc16__testmultiplegenomes.RAST.CDS.4134

29. Nucleoside-Diphosphate Kinase (ATP:UDP), EC 2.7.4.6
   ATP + UDP ⇌ ADP + UTP  (cytosol)
   Genes: Lelliottia_amnigena_S16_bc16__testmultiplegenomes.RAST.CDS.3735

30. Nucleoside triphosphate pyrophosphorylase (utp), EC 3.6.1.8, 3.6.1.9
   H2O + UTP → H+ + Diphosphate + UMP  (cytosol)
   Genes: Lelliottia_amnigena_S16_bc16__testmultiplegenomes.RAST.CDS.3428

31. UMP Kinase, EC 2.7.4.14, 2.7.4.22, 2.7.4.4
   ATP + UMP ⇌ ADP + UDP  (cytosol)
   Genes: Lelliottia_amnigena_S16_bc16__testmultiplegenomes.RAST.CDS.1597

32. ribonucleoside-triphosphate reductase (UTP), EC 1.17.4.2
   Reduced thioredoxin + UTP → dUTP + H2O + Oxidized thioredoxin  (cytosol)
   Genes: Lelliottia_amnigena_S16_bc16__testmultiplegenomes.RAST.CDS.1901

33. Ribonucleoside-Diphosphate Reductase (CDP), EC 1.17.4.1
   CDP + Reduced thioredoxin → dCDP + H2O + Oxidized thioredoxin  (cytosol)
   Genes: (Lelliottia_amnigena_S16_bc16__testmultiplegenomes.RAST.CDS.3518 and Lelliottia_amnigena_S16_bc16__testmultiplegenomes.RAST.CDS.3517 and Lelliottia_amnigena_S16_bc16__testmultiplegenomes.RAST.CDS.3516) or (Lelliottia_amnigena_S16_bc16__testmultiplegenomes.RAST.CDS.3961 or Lelliottia_amnigena_S16_bc16__testmultiplegenomes.RAST.CDS.3960) or (Lelliottia_amnigena_S16_bc16__testmultiplegenomes.RAST.CDS.3963 or Lelliottia_amnigena_S16_bc16__testmultiplegenomes.RAST.CDS.3962)

34. Cytidylate Kinase (dCMP), EC 2.7.4.13, 2.7.4.14, 2.7.4.25
   ATP + dCMP ⇌ ADP + dCDP  (cytosol)
   Genes: Lelliottia_amnigena_S16_bc16__testmultiplegenomes.RAST.CDS.876

35. ribonucleoside-diphosphate reductase (CDP) (glutaredoxin)
   CDP + glutaredoxin (reduced) → dCDP + glutaredoxin (oxidized) + H2O  (cytosol)
   Genes: Lelliottia_amnigena_S16_bc16__testmultiplegenomes.RAST.CDS.949 or Lelliottia_amnigena_S16_bc16__testmultiplegenomes.RAST.CDS.705

36. Deoxyuridine Kinase (ATP:Deoxyuridine), EC 2.7.1.145, 2.7.1.21
   ATP + Deoxyuridine → ADP + dUMP + H+  (cytosol)
   Genes: Lelliottia_amnigena_S16_bc16__testmultiplegenomes.RAST.CDS.4588

37. Thymidylate Synthase, EC 2.1.1.45
   dUMP + 5,10-Methylenetetrahydrofolate → 7,8-Dihydrofolate + dTMP  (cytosol)
   Genes: Lelliottia_amnigena_S16_bc16__testmultiplegenomes.RAST.CDS.3386

38. DTMP Kinase, EC 2.7.4.12, 2.7.4.13, 2.7.4.9
   ATP + dTMP → ADP + dTDP  (cytosol)
   Genes: Lelliottia_amnigena_S16_bc16__testmultiplegenomes.RAST.CDS.665

39. Nucleoside-Diphosphate Kinase (ATP:dTDP), EC 2.7.4.6
   ATP + dTDP ⇌ ADP + dTTP  (cytosol)
   Genes: Lelliottia_amnigena_S16_bc16__testmultiplegenomes.RAST.CDS.3735

40. Nucleoside triphosphate pyrophosphorylase (dttp), EC 3.6.1.19, 3.6.1.9
   dTTP + H2O → dTMP + H+ + Diphosphate  (cytosol)
   Genes: Lelliottia_amnigena_S16_bc16__testmultiplegenomes.RAST.CDS.3428

41. ATP:dUMP Phosphotransferase
   ATP + dUMP ⇌ ADP + dUDP  (cytosol)
   Genes: Lelliottia_amnigena_S16_bc16__testmultiplegenomes.RAST.CDS.665

42. Deoxyuridine Phosphorylase, EC 2.4.2.1, 2.4.2.2, 2.4.2.3
   Deoxyuridine + phosphate ⇌ 2-Deoxy-D-ribose 1-phosphate + uracil  (cytosol)
   Genes: Lelliottia_amnigena_S16_bc16__testmultiplegenomes.RAST.CDS.1775

43. Gp4G hydrolase
   P1,P4-Bis(5-guanosyl) tetraphosphate + H2O → 2 GDP + 2 H+  (cytosol)
   Genes: Lelliottia_amnigena_S16_bc16__testmultiplegenomes.RAST.CDS.1720

44. guanosine-5-triphosphate,3-diphosphate diphosphatase, EC 3.6.1.11, 3.6.1.40
   Guanosine 3-diphosphate 5-triphosphate + H2O → H+ + phosphate + Guanosine 3,5-bis(diphosphate)  (cytosol)
   Genes: Lelliottia_amnigena_S16_bc16__testmultiplegenomes.RAST.CDS.2565

45. guanosine-3,5-bis(diphosphate) 3-diphosphatase, EC 3.1.7.2
   H2O + Guanosine 3,5-bis(diphosphate) → GDP + Diphosphate  (cytosol)
   Genes: Lelliottia_amnigena_S16_bc16__testmultiplegenomes.RAST.CDS.2286 or Lelliottia_amnigena_S16_bc16__testmultiplegenomes.RAST.CDS.2285

46. UDP diphosphohydrolase, irreversible
   H2O + UDP → H+ + phosphate + UMP  (cytosol)
   Genes: Lelliottia_amnigena_S16_bc16__testmultiplegenomes.RAST.CDS.2251

47. Nucleoside-Diphosphate Kinase (ATP:GDP), EC 2.7.4.6
   ATP + GDP ⇌ ADP + GTP  (cytosol)
   Genes: Lelliottia_amnigena_S16_bc16__testmultiplegenomes.RAST.CDS.3735

48. Nucleoside-Diphosphate Kinase (ATP:DIDP), EC 2.7.4.6
   ATP + dIDP ⇌ ADP + dITP(4-)  (cytosol)
   Genes: Lelliottia_amnigena_S16_bc16__testmultiplegenomes.RAST.CDS.3735

49. Nucleoside Triphosphate Pyrophosphorylase (dITP), EC 3.6.1.-, 3.6.1.66
   dITP(4-) + H2O → 2-deoxyinosine 5-phosphate(2-) + H+ + Diphosphate  (cytosol)
   Genes: Lelliottia_amnigena_S16_bc16__testmultiplegenomes.RAST.CDS.3282

50. 5-Nucleotidase (dAMP), EC 3.1.3.5, 3.1.3.89
   dAMP(2-) + H2O → 2-deoxyadenosine + phosphate  (cytosol)
   Genes: (Lelliottia_amnigena_S16_bc16__testmultiplegenomes.RAST.CDS.904 or Lelliottia_amnigena_S16_bc16__testmultiplegenomes.RAST.CDS.1368 or Lelliottia_amnigena_S16_bc16__testmultiplegenomes.RAST.CDS.905) or Lelliottia_amnigena_S16_bc16__testmultiplegenomes.RAST.CDS.3450 or (Lelliottia_amnigena_S16_bc16__testmultiplegenomes.RAST.CDS.3450 or Lelliottia_amnigena_S16_bc16__testmultiplegenomes.RAST.CDS.3758 or Lelliottia_amnigena_S16_bc16__testmultiplegenomes.RAST.CDS.3757 or Lelliottia_amnigena_S16_bc16__testmultiplegenomes.RAST.CDS.2565)

51. Deoxyadenosine Deaminase, EC 3.5.4.4
   2-deoxyadenosine + H2O + H+ → Deoxyinosine + Ammonium  (cytosol)
   Genes: Lelliottia_amnigena_S16_bc16__testmultiplegenomes.RAST.CDS.379

52. 5-Nucleotidase (AMP), EC 3.1.3.5
   AMP + H2O → Adenosine + phosphate  (cytosol)
   Genes: (Lelliottia_amnigena_S16_bc16__testmultiplegenomes.RAST.CDS.1136 or Lelliottia_amnigena_S16_bc16__testmultiplegenomes.RAST.CDS.1137) or Lelliottia_amnigena_S16_bc16__testmultiplegenomes.RAST.CDS.2785 or Lelliottia_amnigena_S16_bc16__testmultiplegenomes.RAST.CDS.3450 or (Lelliottia_amnigena_S16_bc16__testmultiplegenomes.RAST.CDS.904 or Lelliottia_amnigena_S16_bc16__testmultiplegenomes.RAST.CDS.1368 or Lelliottia_amnigena_S16_bc16__testmultiplegenomes.RAST.CDS.905)

53. nucleoside-triphosphatase (XTP), EC 3.6.1
   H2O + XTP → H+ + phosphate + XDP  (cytosol)
   Genes: Lelliottia_amnigena_S16_bc16__testmultiplegenomes.RAST.CDS.1764

54. nucleoside-triphosphatase (GTP), EC 3.6.1.15, 3.6.1.5, 3.6.5.1
   GTP + H2O → GDP + H+ + phosphate  (cytosol)
   Genes: Lelliottia_amnigena_S16_bc16__testmultiplegenomes.RAST.CDS.1999

55. Nucleoside Triphosphate Pyrophosphorylase (XTP), EC 3.6.1.-, 3.6.1.66
   H2O + XTP → H+ + Diphosphate + Xanthosine 5-phosphate  (cytosol)
   Genes: Lelliottia_amnigena_S16_bc16__testmultiplegenomes.RAST.CDS.3282

56. GMP Synthase, EC 6.3.5.2
   ATP + L-glutamine + H2O + Xanthosine 5-phosphate → AMP + L-glutamate + GMP + 2 H+ + Diphosphate  (cytosol)
   Genes: Lelliottia_amnigena_S16_bc16__testmultiplegenomes.RAST.CDS.3747 or Lelliottia_amnigena_S16_bc16__testmultiplegenomes.RAST.CDS.3747

57. Guanylate Kinase (GMP:ATP), EC 2.7.4.8
   ATP + GMP ⇌ ADP + GDP  (cytosol)
   Genes: Lelliottia_amnigena_S16_bc16__testmultiplegenomes.RAST.CDS.2283

58. guanylate kinase (GMPdATP), EC 2.7.4.8
   dATP + GMP ⇌ dADP + GDP  (cytosol)
   Genes: Lelliottia_amnigena_S16_bc16__testmultiplegenomes.RAST.CDS.2283

59. Nucleoside-Diphosphate Kinase (ATP:dADP), EC 2.7.4.6
   ATP + dADP ⇌ ADP + dATP  (cytosol)
   Genes: Lelliottia_amnigena_S16_bc16__testmultiplegenomes.RAST.CDS.3735

60. ATP:AMP Phosphotransferase Ec:2.7.4.11
   ATP + dAMP(2-) ⇌ ADP + dADP  (cytosol)
   Genes: Lelliottia_amnigena_S16_bc16__testmultiplegenomes.RAST.CDS.1373

61. GMP Reductase, EC 1.7.1.7
   GMP + 2 H+ + NADPH → IMP + NADP+ + Ammonium  (cytosol)
   Genes: Lelliottia_amnigena_S16_bc16__testmultiplegenomes.RAST.CDS.1665

62. Adenylosuccinate Synthase, EC 6.3.4.4
   L-aspartate + GTP + IMP → N6-(1,2-Dicarboxyethyl)-AMP + GDP + 2 H+ + phosphate  (cytosol)
   Genes: Lelliottia_amnigena_S16_bc16__testmultiplegenomes.RAST.CDS.1984 or Lelliottia_amnigena_S16_bc16__testmultiplegenomes.RAST.CDS.1985

63. IMP Dehydrogenase, EC 1.1.1.205
   H2O + IMP + NAD+ → H+ + NADH + Xanthosine 5-phosphate  (cytosol)
   Genes: Lelliottia_amnigena_S16_bc16__testmultiplegenomes.RAST.CDS.3746

64. 5-Nucleotidase (XMP), EC 3.1.3.5
   H2O + Xanthosine 5-phosphate → phosphate + xanthosine  (cytosol)
   Genes: Lelliottia_amnigena_S16_bc16__testmultiplegenomes.RAST.CDS.3450 or (Lelliottia_amnigena_S16_bc16__testmultiplegenomes.RAST.CDS.905 or Lelliottia_amnigena_S16_bc16__testmultiplegenomes.RAST.CDS.1368 or Lelliottia_amnigena_S16_bc16__testmultiplegenomes.RAST.CDS.904) or (Lelliottia_amnigena_S16_bc16__testmultiplegenomes.RAST.CDS.2565 or Lelliottia_amnigena_S16_bc16__testmultiplegenomes.RAST.CDS.3758 or Lelliottia_amnigena_S16_bc16__testmultiplegenomes.RAST.CDS.3450 or Lelliottia_amnigena_S16_bc16__testmultiplegenomes.RAST.CDS.3757)

65. 5-Nucleotidase (GMP), EC 3.1.3.5
   GMP + H2O → Guanosine + phosphate  (cytosol)
   Genes: Lelliottia_amnigena_S16_bc16__testmultiplegenomes.RAST.CDS.3450 or (Lelliottia_amnigena_S16_bc16__testmultiplegenomes.RAST.CDS.1368 or Lelliottia_amnigena_S16_bc16__testmultiplegenomes.RAST.CDS.904 or Lelliottia_amnigena_S16_bc16__testmultiplegenomes.RAST.CDS.905) or (Lelliottia_amnigena_S16_bc16__testmultiplegenomes.RAST.CDS.2565 or Lelliottia_amnigena_S16_bc16__testmultiplegenomes.RAST.CDS.3757 or Lelliottia_amnigena_S16_bc16__testmultiplegenomes.RAST.CDS.3450 or Lelliottia_amnigena_S16_bc16__testmultiplegenomes.RAST.CDS.3758)

66. guanosine kinase, EC 2.7.1.73
   ATP + Guanosine → ADP + GMP + H+  (cytosol)
   Genes: Lelliottia_amnigena_S16_bc16__testmultiplegenomes.RAST.CDS.1371

67. Nucleoside triphosphate pyrophosphorylase (atp), EC 3.6.1.8, 3.6.1.9
   ATP + H2O → AMP + H+ + Diphosphate  (cytosol)
   Genes: Lelliottia_amnigena_S16_bc16__testmultiplegenomes.RAST.CDS.3428 or Lelliottia_amnigena_S16_bc16__testmultiplegenomes.RAST.CDS.881

68. Ribonucleoside-Diphosphate Reductase (ADP), EC 1.17.4.1
   ADP + Reduced thioredoxin → dADP + H2O + Oxidized thioredoxin  (cytosol)
   Genes: (Lelliottia_amnigena_S16_bc16__testmultiplegenomes.RAST.CDS.3516 and Lelliottia_amnigena_S16_bc16__testmultiplegenomes.RAST.CDS.3517 and Lelliottia_amnigena_S16_bc16__testmultiplegenomes.RAST.CDS.3518) or (Lelliottia_amnigena_S16_bc16__testmultiplegenomes.RAST.CDS.3960 or Lelliottia_amnigena_S16_bc16__testmultiplegenomes.RAST.CDS.3961) or (Lelliottia_amnigena_S16_bc16__testmultiplegenomes.RAST.CDS.3963 or Lelliottia_amnigena_S16_bc16__testmultiplegenomes.RAST.CDS.3962)

69. ribonucleoside-diphosphate reductase (ADP) (glutaredoxin)
   ADP + glutaredoxin (reduced) → dADP + glutaredoxin (oxidized) + H2O  (cytosol)
   Genes: Lelliottia_amnigena_S16_bc16__testmultiplegenomes.RAST.CDS.705 or Lelliottia_amnigena_S16_bc16__testmultiplegenomes.RAST.CDS.949

70. Ribonucleoside-Diphosphate Reductase (GDP), EC 1.17.4.1
   GDP + Reduced thioredoxin → dGDP + H2O + Oxidized thioredoxin  (cytosol)
   Genes: (Lelliottia_amnigena_S16_bc16__testmultiplegenomes.RAST.CDS.3518 and Lelliottia_amnigena_S16_bc16__testmultiplegenomes.RAST.CDS.3516 and Lelliottia_amnigena_S16_bc16__testmultiplegenomes.RAST.CDS.3517) or Lelliottia_amnigena_S16_bc16__testmultiplegenomes.RAST.CDS.2567 or (Lelliottia_amnigena_S16_bc16__testmultiplegenomes.RAST.CDS.3960 or Lelliottia_amnigena_S16_bc16__testmultiplegenomes.RAST.CDS.3961) or (Lelliottia_amnigena_S16_bc16__testmultiplegenomes.RAST.CDS.3962 or Lelliottia_amnigena_S16_bc16__testmultiplegenomes.RAST.CDS.3963)

71. Deoxyguanylate Kinase (dGMP:ATP), EC 2.7.4.12, 2.7.4.13, 2.7.4.8
   ATP + dGMP ⇌ ADP + dGDP  (cytosol)
   Genes: Lelliottia_amnigena_S16_bc16__testmultiplegenomes.RAST.CDS.2283

72. Nucleoside-Diphosphate Kinase (ATP:dGDP), EC 2.7.4.6
   ATP + dGDP ⇌ ADP + dGTP  (cytosol)
   Genes: Lelliottia_amnigena_S16_bc16__testmultiplegenomes.RAST.CDS.3735

73. Nucleoside triphosphate pyrophosphorylase (dgtp), EC 3.6.1.-, 3.6.1.19, 3.6.1.9
   dGTP + H2O → dGMP + H+ + Diphosphate  (cytosol)
   Genes: Lelliottia_amnigena_S16_bc16__testmultiplegenomes.RAST.CDS.3428

74. 5-Nucleotidase (dGMP), EC 3.1.3.5, 3.1.3.89
   dGMP + H2O → Deoxyguanosine + phosphate  (cytosol)
   Genes: (Lelliottia_amnigena_S16_bc16__testmultiplegenomes.RAST.CDS.2565 or Lelliottia_amnigena_S16_bc16__testmultiplegenomes.RAST.CDS.3757 or Lelliottia_amnigena_S16_bc16__testmultiplegenomes.RAST.CDS.3758 or Lelliottia_amnigena_S16_bc16__testmultiplegenomes.RAST.CDS.3450) or Lelliottia_amnigena_S16_bc16__testmultiplegenomes.RAST.CDS.3450 or (Lelliottia_amnigena_S16_bc16__testmultiplegenomes.RAST.CDS.1368 or Lelliottia_amnigena_S16_bc16__testmultiplegenomes.RAST.CDS.904 or Lelliottia_amnigena_S16_bc16__testmultiplegenomes.RAST.CDS.905)

75. Nucleoside triphosphate tripolyhydrolase, EC 3.1.5.1
   dGTP + H2O → Deoxyguanosine + triphosphate(5-)  (cytosol)
   Genes: Lelliottia_amnigena_S16_bc16__testmultiplegenomes.RAST.CDS.1607

76. adenylate kinase (Inorganic triphosphate), EC 2.7.4.3
   AMP + triphosphate(5-) ⇌ ADP + Diphosphate  (cytosol)
   Genes: Lelliottia_amnigena_S16_bc16__testmultiplegenomes.RAST.CDS.1373

77. ribonucleoside-diphosphate reductase (GDP) (glutaredoxin)
   GDP + glutaredoxin (reduced) → dGDP + glutaredoxin (oxidized) + H2O  (cytosol)
   Genes: Lelliottia_amnigena_S16_bc16__testmultiplegenomes.RAST.CDS.2246

78. Ribonucleoside-Diphosphate Reductase (UDP), EC 1.17.4.1
   Reduced thioredoxin + UDP → dUDP + H2O + Oxidized thioredoxin  (cytosol)
   Genes: (Lelliottia_amnigena_S16_bc16__testmultiplegenomes.RAST.CDS.3516 and Lelliottia_amnigena_S16_bc16__testmultiplegenomes.RAST.CDS.3517 and Lelliottia_amnigena_S16_bc16__testmultiplegenomes.RAST.CDS.3518) or (Lelliottia_amnigena_S16_bc16__testmultiplegenomes.RAST.CDS.3961 or Lelliottia_amnigena_S16_bc16__testmultiplegenomes.RAST.CDS.3960) or (Lelliottia_amnigena_S16_bc16__testmultiplegenomes.RAST.CDS.3962 or Lelliottia_amnigena_S16_bc16__testmultiplegenomes.RAST.CDS.3963)

79. ribonucleoside-diphosphate reductase (UDP) (glutaredoxin)
   glutaredoxin (reduced) + UDP → dUDP + glutaredoxin (oxidized) + H2O  (cytosol)
   Genes: Lelliottia_amnigena_S16_bc16__testmultiplegenomes.RAST.CDS.705 or Lelliottia_amnigena_S16_bc16__testmultiplegenomes.RAST.CDS.2246 or Lelliottia_amnigena_S16_bc16__testmultiplegenomes.RAST.CDS.949

80. ribonucleoside-triphosphate reductase (ATP), EC 1.17.4.2
   ATP + Reduced thioredoxin → dATP + H2O + Oxidized thioredoxin  (cytosol)
   Genes: Lelliottia_amnigena_S16_bc16__testmultiplegenomes.RAST.CDS.1901

81. ribonucleoside-triphosphate reductase (GTP), EC 1.17.4.2
   GTP + Reduced thioredoxin → dGTP + H2O + Oxidized thioredoxin  (cytosol)
   Genes: Lelliottia_amnigena_S16_bc16__testmultiplegenomes.RAST.CDS.1901

82. Sulfate Adenylyltransferase, EC 2.7.7.4
   ATP + H+ + sulfate → 5-adenylyl sulfate(2-) + Diphosphate  (cytosol)
   Genes: Lelliottia_amnigena_S16_bc16__testmultiplegenomes.RAST.CDS.3441 or Lelliottia_amnigena_S16_bc16__testmultiplegenomes.RAST.CDS.3442

83. Adenylyl-Sulfate Kinase, EC 2.7.1.25
   5-adenylyl sulfate(2-) + ATP → ADP + H+ + Phosphoadenosine phosphosulfate  (cytosol)
   Genes: Lelliottia_amnigena_S16_bc16__testmultiplegenomes.RAST.CDS.3443

84. Thymidine Kinase (ATP:Thymidine), EC 2.7.1.145, 2.7.1.21
   ATP + Thymidine → ADP + dTMP + H+  (cytosol)
   Genes: Lelliottia_amnigena_S16_bc16__testmultiplegenomes.RAST.CDS.4588

85. Uridine hydrolase, EC 3.2.2.3
   H2O + Uridine → D-ribose + uracil  (cytosol)
   Genes: Lelliottia_amnigena_S16_bc16__testmultiplegenomes.RAST.CDS.1150

86. ITPcytidine 5-phosphotransferase
   Cytidine + ITP(3-) → CMP + H+ + IDP(3-)  (cytosol)
   Genes: Lelliottia_amnigena_S16_bc16__testmultiplegenomes.RAST.CDS.4134

87. Nucleoside-Diphosphate Kinase (ATP:IDP), EC 2.7.4.6
   ATP + IDP(3-) ⇌ ADP + ITP(3-)  (cytosol)
   Genes: Lelliottia_amnigena_S16_bc16__testmultiplegenomes.RAST.CDS.3735

88. nucleoside-triphosphatase (ITP), EC 3.6.1, 3.6.1.5
   H2O + ITP(3-) → H+ + IDP(3-) + phosphate  (cytosol)
   Genes: Lelliottia_amnigena_S16_bc16__testmultiplegenomes.RAST.CDS.1764

89. Nucleoside Triphosphate Pyrophosphorylase (ITP), EC 3.6.1.-, 3.6.1.8, 3.6.1.9
   H2O + ITP(3-) → H+ + IMP + Diphosphate  (cytosol)
   Genes: Lelliottia_amnigena_S16_bc16__testmultiplegenomes.RAST.CDS.3282

Subsystem: Nucleotide interconversion